Galactose metabolism in Enterovibrio coralii

Class: Carbohydrate metabolism. Proteins placed by automatic annotation (unreviewed entries).

Member: galactokinase (EC 2.7.1.6). Genes: galK (ATN88_02390, A0A135I833)
  alpha-D-galactose + ATP = alpha-D-galactose 1-phosphate + ADP + H(+) [RHEA:13553]
Member: UDP-glucose--hexose-1-phosphate uridylyltransferase (EC 2.7.7.12). Genes: ATN88_02240 (A0A135I7V9), ATN88_02385 (A0A135I7W6)
  alpha-D-galactose 1-phosphate + UDP-alpha-D-glucose = alpha-D-glucose 1-phosphate + UDP-alpha-D-galactose [RHEA:13989]
Member: UDP-glucose 4-epimerase (EC 5.1.3.2). Genes: ATN88_02380 (A0A135I7X9), ATN88_02305 (A0A135I823)
  UDP-alpha-D-glucose = UDP-alpha-D-galactose [RHEA:22168]
